Protein biosynthesis > aminoacyl-tRNA synthetase activities > proline-tRNA ligase
Trifolium pratense, MapMan bin assignment (PLAZA 5.0)

Identifier: 17.2.17
Parent bin: Protein biosynthesis > aminoacyl-tRNA synthetase activities

Genes assigned to this bin (2):
- TPR.G2469
- TPR.G26044
